One subsystem of EMBL GEMs Streptomyces himastatinicus ATCC 53653, a genome-scale metabolic model of Streptomyces himastatinicus ATCC 53653: 3 reactions and 4 genes.
The model file names no subsystems; reactions are grouped by the subsystem or pathway that their identifiers have in BiGG, VMH, KEGG or MetaCyc, so a group may be only a fragment of its pathway.

reaction | equation | compartment | EC | gene rule | PMID
Beta-glucosidase | H2O + Cellobiose => 2 D-Glucose | cytosol | 3.2.1.74 | WP_009718077.1 or WP_050800027.1 | -
Alpha glucosidase | H2O + Maltose => 2 D-Glucose | cytosol | 3.2.1.20 | WP_009718523.1 | -
Maltose phosphorylase | Maltose + Phosphate => D-Glucose + Beta D Glucose 1 phosphate | cytosol | 2.4.1.8 | WP_009720867.1 | -

Genes: WP_009718077.1, WP_050800027.1, WP_009718523.1, WP_009720867.1

Subsystem: Starch and sucrose metabolism